L-leucine biosynthesis in Listeria grandensis FSL F6-0971

Class: Amino-acid biosynthesis. Proteins placed by automatic annotation (unreviewed entries).

Sub-pathway: L-leucine from 3-methyl-2-oxobutanoate
Step 1 of 4: 2-isopropylmalate synthase (EC 2.3.3.13). Genes: leuA (PGRAN_01010, W7BN13)
  3-methyl-2-oxobutanoate + acetyl-CoA + H2O = (2S)-2-isopropylmalate + CoA + H(+) [RHEA:21524]
Step 2 of 4: 3-isopropylmalate dehydratase (EC 4.2.1.33). Genes: leuC (PGRAN_01000, W7BBF1), leuD (PGRAN_00995, W7BVV6)
  (2R,3S)-3-isopropylmalate = (2S)-2-isopropylmalate [RHEA:32287]
Step 3 of 4: 3-isopropylmalate dehydrogenase (EC 1.1.1.85). Genes: leuB (PGRAN_01005, W7BI38)
  (2R,3S)-3-isopropylmalate + NAD(+) = 4-methyl-2-oxopentanoate + CO2 + NADH [RHEA:32271]
Step 4 of 4: branched-chain-amino-acid transaminase (EC 2.6.1.42). Genes: PGRAN_07608 (W7B8B8)
  L-leucine + 2-oxoglutarate = 4-methyl-2-oxopentanoate + L-glutamate [RHEA:18321]
  L-valine + 2-oxoglutarate = 3-methyl-2-oxobutanoate + L-glutamate [RHEA:24813]
  L-isoleucine + 2-oxoglutarate = (S)-3-methyl-2-oxopentanoate + L-glutamate [RHEA:24801]
